Target: Rps6ka6
Organism: Rattus norvegicus (translated from human by orthology)
Evidence: text mining, prediction, high-throughput screens or automatic expansion of pathway diagrams; not curated as such by hand
Identifier: A0A8I6AQN6

Text-mined or predicted regulation:
Signalling regulators without a cited paper, each acts on Rps6ka6: Rps6ka1, Rps6ka2, Rps6ka3 [Reactome]
Hnf4a induces transcription of Rps6ka6 [ExTRI, PAZAR, DoRothEA confidence D; PMID 15615695]
Myc (Myc proto-oncogene protein) induces transcription of Rps6ka6 [GEREDB; PMID 18628456]
Transcription factors without a cited paper, each regulates transcription of Rps6ka6: A0A8I5ZMQ8, Egr1, Tfap2c [PAZAR, DoRothEA confidence D]